Pathway: Proteasome - Danio rerio (zebrafish)
KEGG pathway dre03050
Organism: Danio rerio (zebrafish) (Eukaryotes > Animals > Fishes > Cypriniformes)
The steps and any description are KEGG's general ones. This genome's genes are matched to them by orthology.
Class: Genetic Information Processing > Folding, sorting and degradation

The proteasome is a protein-destroying apparatus involved in many essential cellular functions, such as regulation of cell cycle, cell differentiation, signal transduction pathways, antigen processing for appropriate immune responses, stress signaling, inflammatory responses, and apoptosis. It is capable of degrading a variety of cellular proteins in a rapid and timely fashion and most substrate proteins are modified by ubiquitin before their degradation by the proteasome. The proteasome is a large protein complex consisting of a proteolytic core called the 20S particle and ancillary factors that regulate its activity in various ways. The most common form is the 26S proteasome containing one 20S core particle and two 19S regulatory particles that enable the proteasome to degrade ubiquitinated proteins by an ATP-dependent mechanism. Another form is the immunoproteasome containing two 11S regulatory particles, PA28 alpha and PA28 beta, which are induced by interferon gamma under the conditions of intensified immune response. Other regulatory particles include PA28 gamma and PA200. Although PA28 gamma also belongs to a family of activators of the 20S proteasome, it is localized within the nucleus and forms a homoheptamer. PA28 gamma has been implicated in the regulation of cell cycle progression and apoptosis. PA200 has been identified as a large nuclear protein that stimulates proteasomal hydrolysis of peptides.

[Genes]
* psmb11b (100331481): proteasome subunit beta type-11b [K11598; EC 3.4.25.1]
* psma6a (171585): proteasome subunit alpha type-6a isoform 2 [K02730; EC 3.4.25.1]
* psmb5 (30387): proteasome subunit beta type-5 [K02737; EC 3.4.25.1]
* psmb6 (30388): proteasome subunit beta type-6 [K02738; EC 3.4.25.1]
* psme2 (30647): proteasome activator complex subunit 2 [K06697]
* psme1 (30648): proteasome activator complex subunit 1 [K06696]
* psme3 (30649): proteasome activator complex subunit 3 [K06698]
* psmb9a (30665): proteasome subunit beta type-9 [K02741; EC 3.4.25.1]
* psmb8a (30666): proteasome subunit beta type-8 [K02740; EC 3.4.25.1]
* psmc6 (321585): 26S proteasome regulatory subunit 10B [K03064]
* psmd12 (321898): 26S proteasome non-ATPase regulatory subunit 12 [K03035]
* psmc3 (321947): 26S proteasome regulatory subunit 6A [K03065]
* psmd11b (322265): 26S proteasome non-ATPase regulatory subunit 11B [K03036]
* sem1 (322269): 26S proteasome complex subunit SEM1 [K10881]
* psma4 (326687): proteasome subunit alpha type-4 [K02728; EC 3.4.25.1]
* psmc4 (326884): 26S proteasome regulatory subunit 6B [K03063]
* psmd7 (327330): 26S proteasome non-ATPase regulatory subunit 7 [K03038]
* psmc1a (336786): proteasome 26S subunit, ATPase 1a [K03062]
* psmd6 (393261): 26S proteasome non-ATPase regulatory subunit 6 [K03037]
* psmd2 (393518): 26S proteasome non-ATPase regulatory subunit 2 [K03028]
* psmd3 (393544): 26S proteasome non-ATPase regulatory subunit 3 [K03033]
* psmd13 (393922): 26S proteasome non-ATPase regulatory subunit 13 [K03039]
* psmc2 (393941): 26S proteasome regulatory subunit 7 [K03061]
* psma5 (403011): proteasome subunit alpha type-5 [K02729; EC 3.4.25.1]
* psma2b (403015): proteasome_alpha_type_2 domain-containing protein [K02726; EC 3.4.25.1]
* ifng1 (405790): interferon gamma 1 precursor [K04687]
* psma8 (406445): proteasome subunit alpha-type 8 [K02731; EC 3.4.25.1]
* psmc1b (415181): proteasome 26S subunit, ATPase 1b [K03062]
* psmd4a (415202): 26S proteasome non-ATPase regulatory subunit 4a [K03029]
* psmd8 (415221): 26S proteasome non-ATPase regulatory subunit 8 [K03031]
* psmd9 (436709): 26S proteasome non-ATPase regulatory subunit 9 [K06693]
* psmb10 (436816): proteasome subunit beta type-10 [K02739; EC 3.4.25.1]
* psmf1 (436820): proteasome inhibitor PI31 subunit [K06700]
* psma6b (436862): proteasome subunit alpha type-6 [K02730; EC 3.4.25.1]
* psmb2 (436882): proteasome subunit beta type-2 [K02734; EC 3.4.25.1]
* pomp (445030): proteasome maturation protein [K11599]
* psma1 (445033): proteasome subunit alpha type-1 [K02725; EC 3.4.25.1]
* psmc5 (445285): 26S proteasome regulatory subunit 8 [K03066]
* psmb1 (445413): proteasome subunit beta type-1 [K02732; EC 3.4.25.1]
* psmb11a (446135): proteasome subunit beta type-11a [K11598; EC 3.4.25.1]
* psmd11a (503934): 26S proteasome non-ATPase regulatory subunit 11A [K03036]
* psmd4b (550287): 26S proteasome non-ATPase regulatory subunit 4b [K03029]
* psmb4 (550499): proteasome subunit beta type-4 [K02736; EC 3.4.25.1]
* psme4b (553346): proteasome activator complex subunit 4B [K06699]
* psma2a (554153): proteasome subunit alpha type-2 [K02726; EC 3.4.25.1]
* psmd1 (554967): 26S proteasome non-ATPase regulatory subunit 1 [K03032]
* psma3 (564370): proteasome subunit alpha type-3 [K02727; EC 3.4.25.1]
* psmb3 (573095): proteasome subunit beta type-3 [K02735; EC 3.4.25.1]
* psmb7 (64278): proteasome subunit beta type-7 [K02739; EC 3.4.25.1]
* psmb12 (64279): proteasome 20S subunit beta 12 [K02738; EC 3.4.25.1]
* psmb13a (64280): proteasome 20S subunit beta 13a [K02739; EC 3.4.25.1]
* psme4a (793897): proteasome activator complex subunit 4A [K06699]
* adrm1 (796450): proteasomal ubiquitin receptor ADRM1 [K06691]
* psmd14 (799058): 26S proteasome non-ATPase regulatory subunit 14 [K03030]
* psma6l (83917): proteasome 20S subunit alpha 6, like [K02730; EC 3.4.25.1]

[Related pathways]
* Ubiquitin mediated proteolysis

[References]
* Hirano Y et al. Large- and small-scale purification of mammalian 26S proteasomes. Methods Enzymol 399:227-40 (2005) doi:10.1016/S0076-6879(05)99015-0
* Saeki Y and Tanaka K. Cell biology: two hands for degradation. Nature 453:460-1 (2008) doi:10.1038/453460a
* Smith DM et al. Proteasomes and their associated ATPases: a destructive combination. J Struct Biol 156:72-83 (2006) doi:10.1016/j.jsb.2006.04.012
* Strehl B et al. Interferon-gamma, the functional plasticity of the ubiquitin-proteasome system, and MHC class I antigen processing. Immunol Rev 207:19-30 (2005) doi:10.1111/j.0105-2896.2005.00308.x
* Darwin KH. Prokaryotic ubiquitin-like protein (Pup), proteasomes and pathogenesis. Nat Rev Microbiol 7:485-91 (2009) doi:10.1038/nrmicro2148
* Tomko RJ Jr and Hochstrasser M. Molecular architecture and assembly of the eukaryotic proteasome. Annu Rev Biochem 82:415-45 (2013) doi:10.1146/annurev-biochem-060410-150257
* Budenholzer L et al. Proteasome Structure and Assembly. J Mol Biol 429:3500-3524 (2017) doi:10.1016/j.jmb.2017.05.027
* Cloos J et al. (Immuno)proteasomes as therapeutic target in acute leukemia. Cancer Metastasis Rev 36:599-615 (2017) doi:10.1007/s10555-017-9699-4
* Sakata E et al. Localization of the proteasomal ubiquitin receptors Rpn10 and Rpn13 by electron cryomicroscopy. Proc Natl Acad Sci U S A 109:1479-84 (2012) doi:10.1073/pnas.1119394109
